Predicted complex DOK2-FN3K-PLCG1
Organism: Homo sapiens
Complex Portal accession: CPX-20092

Components:
DOK2 (Docking protein 2, UniProt O60496)
PLCG1 (1-phosphatidylinositol 4,5-bisphosphate phosphodiesterase gamma-1, UniProt P19174)
FN3K (Fructosamine-3-kinase, UniProt Q9H479)

hu.MAP: huMAP3_10172.1
Evidence: machine learning method evidence used in automatic assertion (ECO:0008004)